alpha-Linolenic acid metabolism - Panacibacter ginsenosidivorans
KEGG pathway pgin00592
Organism: Panacibacter ginsenosidivorans (Prokaryotes > Bacteria > Bacteroidota > Panacibacter)
The steps and any description are KEGG's general ones. This genome's genes are matched to them by orthology.
Class: Metabolism > Lipid metabolism

Reactions:
* 3-Oxo-OPC8-CoA => OPC6-CoA. OPC6-CoA + Acetyl-CoA <=> CoA + 3-Oxo-OPC8-CoA (R07891, EC 2.3.1.16). Catalysed by acetyl-CoA acyltransferase: FRZ67_12370.
* 3-Oxo-OPC6-CoA => OPC4-CoA. OPC4-CoA + Acetyl-CoA <=> CoA + 3-Oxo-OPC6-CoA (R07895, EC 2.3.1.16). Catalysed by acetyl-CoA acyltransferase: FRZ67_12370.
* 3-Oxo-OPC4-CoA => (+)-7-Isojasmonic acid CoA. (+)-7-Isojasmonic acid CoA + Acetyl-CoA <=> CoA + 3-Oxo-OPC4-CoA (R07899, EC 2.3.1.16). Catalysed by acetyl-CoA acyltransferase: FRZ67_12370.
